MapMan bin: Lipid metabolism > glycerolipid metabolism > phosphatidate biosynthesis > plastidial phosphatidate biosynthesis > dihydroxyacetone phosphate reductase (SFD1)
Species: Lotus japonicus
Database: MapMan bin assignment (MapMan store resource 543)
Identifier: 5.2.1.1.1
Parent bin: Lipid metabolism > glycerolipid metabolism > phosphatidate biosynthesis > plastidial phosphatidate biosynthesis

Genes assigned to this bin (1):
- lotjagi1g1v0132200
